Organism: Microlunatus soli. Proteins placed by automatic annotation (unreviewed entries).

Sub-pathway: L-serine from 3-phospho-D-glycerate
Step 1 of 3: phosphoglycerate dehydrogenase (EC 1.1.1.95); 2-oxoglutarate reductase (EC 1.1.1.399). Genes: SAMN04489812_0168 (A0A1H1ML26)
  (2R)-3-phosphoglycerate + NAD(+) = 3-phosphooxypyruvate + NADH + H(+) [RHEA:12641]
  (R)-2-hydroxyglutarate + NAD(+) = 2-oxoglutarate + NADH + H(+) [RHEA:49612]
Step 2 of 3: phosphoserine transaminase (EC 2.6.1.52). Genes: SAMN04489812_1621 (A0A1H1REL5)
  O-phospho-L-serine + 2-oxoglutarate = 3-phosphooxypyruvate + L-glutamate [RHEA:14329]
  4-(phosphooxy)-L-threonine + 2-oxoglutarate = (R)-3-hydroxy-2-oxo-4-phosphooxybutanoate + L-glutamate [RHEA:16573]
Step 3 of 3: phosphoserine phosphatase (EC 3.1.3.3). Genes: SAMN04489812_0221 (A0A1H1MQK1)
  O-phospho-D-serine + H2O = D-serine + phosphate [RHEA:24873]
  O-phospho-L-serine + H2O = L-serine + phosphate [RHEA:21208]

Pathway: L-serine biosynthesis (amino-acid biosynthesis) in Microlunatus soli.
